A KEGG organism pathway
Organism: Cotesia typhae (Eukaryotes > Animals > Insects > Hymenoptera)
The steps and any description are KEGG's general ones. This genome's genes are matched to them by orthology.
Only part of this genome's gene assignments is listed here.

[Interactions and regulation (reference wiring, genes placed by orthology)]
Ds indirectly activates the complex of Kibra + Mer.
Ft indirectly activates the complex of Kibra + Mer.
141524622 [CSNK1E] indirectly activates the complex of Kibra + Mer.
Kibra indirectly activates 141531097 [SAV1].
Jub inhibits 141531097 [SAV1] and Wts.
Wts inhibits Yki by phosphorylation.
Yki binds Scalloped.
Ds indirectly activates the complex of Kibra + Mer + 141534687 [EX].
Ft indirectly activates the complex of Kibra + Mer + 141534687 [EX].
141524622 [CSNK1E] indirectly activates the complex of Kibra + Mer + 141534687 [EX].
Kibra indirectly activates 141531097 [SAV1].
Wts inhibits Yki.

[Genes]
Mats (141530481): MOB kinase activator 1 [K06685]
Wts (141530974): (RefSeq) serine/threonine-protein kinase warts [K08791; EC 2.7.11.1]
141524622: casein kinase I isoform X1 [K08960; EC 2.7.11.1]
Scalloped (141532438): transcriptional enhancer factor [K09448]
Rassf (141530089): Ras association domain-containing protein 2/4 [K09851]
Ds (141536735): protocadherin-16/23 [K16507]
Ft (141528610): protocadherin Fat 4 [K16669]
Jub (141534678): LIM domain-containing protein [K16682]
141534687: protein expanded [K16683]
Mer (141532308): merlin [K16684]
Kibra (141535356): protein KIBRA [K16685]
141531097: scaffold protein salvador [K16686]
Yki (141530496): transcriptional coactivator YAP1 [K16687]

This pathway is Hippo signaling pathway - multiple species - Cotesia typhae.
KEGG pathway ctyp04392
Class: Environmental Information Processing > Signal transduction
